Organism: Quercus lobata
Source: MapMan bin assignment (PLAZA 5.0)

Genes assigned to this bin (3):
- LOC115964110 (guanosine nucleotide diphosphate dissociation inhibitor 2-like)
- LOC115964109 (guanosine nucleotide diphosphate dissociation inhibitor 2)
- LOC115969032 (guanosine nucleotide diphosphate dissociation inhibitor At5g09550)

MapMan bin: Vesicle trafficking > post-Golgi trafficking > vesicle tethering > RAB-GTPase membrane association > RAB-GTPase GDP-dissociation inhibitor (RAB-GDI)
Identifier: 22.3.4.4.2
Parent bin: Vesicle trafficking > post-Golgi trafficking > vesicle tethering > RAB-GTPase membrane association
